Photosynthesis > photorespiration > glycerate kinase
Arabidopsis thaliana, MapMan bin assignment (PLAZA 5.0)

Identifier: 1.3.7
Parent bin: Photosynthesis > photorespiration

Genes assigned to this bin (1):
- AT1G80380 (P-loop containing nucleoside triphosphate hydrolases superfamily protein)
